# Glycerolipid metabolism - Pleionea litopenaei
KEGG pathway plei00561
Organism: Pleionea litopenaei (Prokaryotes > Bacteria > other Gammaproteobacteria > Pleionea)
Projected from a reference pathway through KEGG orthologs, so not all of it need apply to this organism.
Class: Metabolism > Lipid metabolism

Reactions
* sn-Glycerol 3-phosphate => 1-Acyl-sn-glycerol 3-phosphate. sn-Glycerol 3-phosphate + Acyl-CoA <=> 1-Acyl-sn-glycerol 3-phosphate + CoA (R00851, EC 2.3.1.15). Catalysed by glycerol-3-phosphate O-acyltransferase: plsB (Q9312_14455).
* 1-Acyl-sn-glycerol 3-phosphate => Phosphatidate. Phosphatidate + CoA <=> 1-Acyl-sn-glycerol 3-phosphate + Acyl-CoA (R02241, EC 2.3.1.51). Catalysed by 1-acyl-sn-glycerol-3-phosphate acyltransferase: Q9312_03890.
* Acyl phosphate + sn-Glycerol 3-phosphate => 1-Acyl-sn-glycerol 3-phosphate. Acyl phosphate + sn-Glycerol 3-phosphate <=> 1-Acyl-sn-glycerol 3-phosphate + Orthophosphate (R12241, EC 2.3.1.275). Catalysed by acyl phosphate:glycerol-3-phosphate acyltransferase: plsY (Q9312_10180).
* 1,2-Diacyl-sn-glycerol => Phosphatidate. ATP + 1,2-Diacyl-sn-glycerol <=> ADP + Phosphatidate (R02240, EC 2.7.1.107). Catalysed by diacylglycerol kinase (ATP): Q9312_15515.
* D-Glycerate => 2-Phospho-D-glycerate. D-Glycerate + ATP <=> 2-Phospho-D-glycerate + ADP (R08572, EC 2.7.1.165). Catalysed by glycerate 2-kinase: Q9312_00745.
* Glycerol <=> D-Glyceraldehyde. Glycerol + NADP+ <=> D-Glyceraldehyde + NADPH + H+ (R01041, EC 1.1.1.2). Catalysed by alcohol dehydrogenase (NADP+): Q9312_02470, Q9312_03975.
* Acyl-[acyl-carrier protein] => Acyl phosphate. Acyl-[acyl-carrier protein] + Orthophosphate <=> Acyl phosphate + Acyl-carrier protein (R12240, EC 2.3.1.274). Catalysed by phosphate acyltransferase: plsX (Q9312_02045).

Compounds on the reference map, across all species
UDP-glucose; Acyl-CoA; sn-Glycerol 3-phosphate; D-Glucose 1-phosphate; Glycerone phosphate; Glycerol; Fatty acid; Acyl-[acyl-carrier protein]; Glycerone; 3-Phospho-D-glycerate; D-Glycerate; Phosphatidate; Triacylglycerol; D-Glyceraldehyde; 2-Phospho-D-glycerate; 1,2-Diacyl-sn-glycerol; 1-Acyl-sn-glycerol 3-phosphate; 3-Hydroxypropanal; 1-Acylglycerol; Acyl phosphate; Propane-1,3-diol; 1,2-Diacyl-3-beta-D-galactosyl-sn-glycerol; 3-D-Glucosyl-1,2-diacylglycerol; 2-Acyl-3-O-(beta-D-galactosyl)-sn-glycerol; 1,2-Diacyl-3-[3-(alpha-D-N-acetylneuraminyl)-beta-D-galactosyl]-sn-glycerol; 3-beta-D-Galactosyl-sn-glycerol; Digalactosyl-diacylglycerol; Acyl1-monogalactosyl-diacylglycerol; Diglucosyldiacylglycerol; Glycerophosphoglycoglycerolipid; Lipoteichoic acid; 1,2-Diacyl-3-alpha-D-glucosyl-sn-glycerol; alpha-Kojibiosyldiacylglycerol; UDP-6-sulfoquinovose; Sulfoquinovosyldiacylglycerol; Glycerophosphoglycoglycerolipid; Lipoteichoic acid; 1,2-Diacyl-3-O-[beta-D-galactosyl-(1->6)-beta-D-galactosyl]-sn-glycerol

Related pathways
* Glycolysis / Gluconeogenesis; Fatty acid degradation; Glycerophospholipid metabolism
